Phosphatidylglycerol biosynthesis in Paenibacillus methanolicus

Class: Phospholipid metabolism. Proteins placed by automatic annotation (unreviewed entries).

Sub-pathway: phosphatidylglycerol from CDP-diacylglycerol
Step 1 of 2: CDP-diacylglycerol--glycerol-3-phosphate 1-phosphatidyltransferase (EC 2.7.8.5). Genes: BCM02_107310 (A0A5S5C4I3), BCM02_104376 (A0A5S5C8G6), BCM02_102144 (A0A5S5CHT3)
  a CDP-1,2-diacyl-sn-glycerol + sn-glycerol 3-phosphate = a 1,2-diacyl-sn-glycero-3-phospho-(1'-sn-glycero-3'-phosphate) + CMP + H(+) [RHEA:12593]
